Organism: Allomicrovenator marinus. Proteins placed by automatic annotation (unreviewed entries).

Sub-pathway: protein N(6)-(lipoyl)lysine from octanoyl-[acyl-carrier-protein]
Step 1 of 2: lipoyl(octanoyl) transferase (EC 2.3.1.181). Genes: lipB (FRD01_07465, A0A5B8XN80)
  octanoyl-[ACP] + L-lysyl-[protein] = N(6)-octanoyl-L-lysyl-[protein] + holo-[ACP] + H(+) [RHEA:17665]
Step 2 of 2: lipoyl synthase (EC 2.8.1.8). Genes: lipA (FRD01_07135, A0A5B8XPY4)
  [[Fe-S] cluster scaffold protein carrying a second [4Fe-4S](2+) cluster] + N(6)-octanoyl-L-lysyl-[protein] + 2 oxidized [2Fe-2S]-[ferredoxin] + 2 S-adenosyl-L-methionine + 4 H(+) = [[Fe-S] cluster scaffold protein] + N(6)-[(R)-dihydrolipoyl]-L-lysyl-[protein] + 4 Fe(3+) + 2 hydrogen sulfide + 2 5'-deoxyadenosine + 2 L-methionine + 2 reduced [2Fe-2S]-[ferredoxin] [RHEA:16585]

Pathway: protein lipoylation via endogenous pathway (protein modification) in Allomicrovenator marinus.
